2-dehydro-3-deoxy-D-gluconate degradation in Candidatus Pantoea floridensis

Class: Carbohydrate acid metabolism. Proteins placed by automatic annotation (unreviewed entries).

Sub-pathway: D-glyceraldehyde 3-phosphate and pyruvate from 2-dehydro-3-deoxy-D-gluconate
Step 2 of 2: 2-dehydro-3-deoxy-phosphogluconate aldolase (EC 4.1.2.14); 2-dehydro-3-deoxy-phosphogluconate/2-dehydro-3-deoxy-6-phosphogalactonate aldolase (EC 4.1.2.55). Genes: SAMN06273570_3692 (A0A286BYM2)
  2-dehydro-3-deoxy-6-phospho-D-gluconate = D-glyceraldehyde 3-phosphate + pyruvate [RHEA:17089]
